Pathway: Benzoate degradation - Aeromicrobium erythreum
KEGG pathway aer00362
Organism: Aeromicrobium erythreum (Prokaryotes > Bacteria > Actinomycetota > Aeromicrobium)
Projected from a reference pathway through KEGG orthologs, so not all of it need apply to this organism.
Class: Metabolism > Xenobiotics biodegradation and metabolism

Reactions
2-Oxo-2,3-dihydrofuran-5-acetate => 3-Oxoadipate. 2-Oxo-2,3-dihydrofuran-5-acetate + H2O <=> 3-Oxoadipate (R02991, EC 3.1.1.24). Catalysed by 3-oxoadipate enol-lactonase: AERYTH_08805, AERYTH_07005, AERYTH_02725.
Cyclohexane-1-carboxylate => trans-4-Hydroxycyclohexanecarboxylate. Cyclohexane-1-carboxylate + 2 Reduced ferredoxin + Oxygen + 2 H+ <=> trans-4-Hydroxycyclohexanecarboxylate + 2 Oxidized ferredoxin + H2O (R13327, EC 1.14.15.40). Catalysed by 3-phenylpropionate/trans-cinnamate dioxygenase ferredoxin reductase component: AERYTH_02535, AERYTH_04700, AERYTH_14515.
3-Hydroxypimeloyl-CoA => 3-Oxopimeloyl-CoA. 3-Hydroxypimeloyl-CoA + NAD+ <=> 3-Oxopimeloyl-CoA + NADH + H+ (R05305, EC 1.1.1.35). Catalysed by 3-hydroxyacyl-CoA dehydrogenase / enoyl-CoA hydratase / 3-hydroxybutyryl-CoA epimerase: AERYTH_16690.
Crotonoyl-CoA => (S)-3-Hydroxybutanoyl-CoA. (S)-3-Hydroxybutanoyl-CoA <=> Crotonoyl-CoA + H2O (R03026, EC 4.2.1.17). Catalysed by enoyl-CoA hydratase: AERYTH_00690, AERYTH_06860; 3-hydroxyacyl-CoA dehydrogenase / enoyl-CoA hydratase / 3-hydroxybutyryl-CoA epimerase: AERYTH_16690.
(S)-3-Hydroxybutanoyl-CoA => Acetoacetyl-CoA. (S)-3-Hydroxybutanoyl-CoA + NADP+ <=> Acetoacetyl-CoA + NADPH + H+ (R01976, EC 1.1.1.157). Catalysed by 3-hydroxybutyryl-CoA dehydrogenase: AERYTH_01170, AERYTH_06780.
Acetoacetyl-CoA => Acetyl-CoA. 2 Acetyl-CoA <=> CoA + Acetoacetyl-CoA (R00238, EC 2.3.1.9). Catalysed by acetyl-CoA C-acetyltransferase: AERYTH_16695, AERYTH_02005, AERYTH_04320, AERYTH_06820, AERYTH_09525.
